Response to Drought

Organism: Camelina sativa
Source: Plant Reactome R-CST-9623744

Inferred computationally, by protein orthology, from the curated rice pathway; names of forms and residue numbers follow that pathway's proteins.

Part of: Responses to stimuli: abiotic stimuli and stresses
Contains the pathways:
- HSFA7/ HSFA6B-regulatory network-induced by drought and ABA.
- Abscisic acid (ABA) mediated signaling

Genes (sub-pathways included) (45): Csa02g075850, Csa05g034820, Csa06g024520, Csa07g015050, Csa10g001090, Csa10g006790, Csa10g006800, Csa10g008280, Csa10g026890, Csa11g001160, Csa11g006440, Csa11g006450, Csa11g009050, Csa12g009750, Csa17g010800, LOC104711592, LOC104712884, LOC104723242, LOC104724759, LOC104726489, LOC104727340, LOC104729135, LOC104729673, LOC104736390, LOC104739312, LOC104739896, LOC104743357, LOC104745341, LOC104747539, LOC104749944, LOC104751126, LOC104755516, LOC104756087, LOC104760275, LOC104762018, LOC104762874, LOC104764891, LOC104765442, LOC104767035, LOC104771404, LOC104772497, LOC104775871, LOC104780875, LOC104791187, LOC104792984